Iron-sulfur cluster biosynthesis in Andreprevotia lacus DSM 23236

Class: Cofactor biosynthesis. Proteins placed by automatic annotation (unreviewed entries).

Member: cysteine desulfurase (EC 2.8.1.7). Genes: iscS (SAMN02745857_00820, A0A1W1X7N6)
  (sulfur carrier)-H + L-cysteine = (sulfur carrier)-SH + L-alanine [RHEA:43892]
